Mitophagy - animal - Cinclus cinclus (white-throated dipper)
KEGG pathway ccic04137
Organism: Cinclus cinclus (white-throated dipper) (Eukaryotes > Animals > Birds > Passeriformes)
Genes are placed on KEGG's reference pathway by orthology. The organism may not use every step.
Only part of this genome's gene assignments is listed here.
Class: Cellular Processes > Transport and catabolism

Mitochondria act as the energy powerhouse of the cell, and are essential for eukaryotic cells to grow and function normally. However, deleterious byproducts of oxidative phosphorylation process called reactive oxidative species (ROS) lead to mitochondrial dysfunction. If the damage is too excessive to be repaired, such mitochondria are selectively recognized and targeted for degradation by a specific mode of autophagy, termed mitophagy. The loss of the mitochondrial membrane potential can induce mitophagy, involving the kinase PINK1 and the E3 ligase Parkin. PINK1 serves as the sensor for the mitochondrial depolarization and recruits Parkin, followed by ubiquitin-dependent recruitment of mitophagy receptors. There are also several PINK1/Parkin-independent mitophagy pathways, in which a group of LIR-containing receptors are required in response to different stimuli. Mitophagy contributes to the maintenance of a healthy mitochondrial network and the prevention of programmed cell death.

Interactions and regulation (reference wiring, genes placed by orthology):
* AMFR activates the complex of UBA52 group (UBA52, RPS27A, UBB, 134050800 [UBB_C]) + MFN1 group (MFN1, MFN2, RHOT1, FKBP8, TOMM70, 134049158 [FKBP8]) by ubiquitination.
* SMURF1/SMURF2 activates the complex of UBA52 group + MFN1 group by ubiquitination.
* TRAF2 activates the complex of UBA52 group + MFN1 group by ubiquitination.
* MARCHF5 activates the complex of UBA52 group + MFN1 group by ubiquitination.
* The complex of PINK1 + TOMM40L + TOMM70 + TOMM20 activates SIAH1, ARIH1 and BECN1.
* The complex of PINK1 + TOMM40L + TOMM70 + TOMM20 activates PRKN by phosphorylation.
* ARIH1 activates the complex of UBA52 group + MFN1 group by ubiquitination.
* SIAH1 activates the complex of UBA52 group + MFN1 group by ubiquitination.
* PRKN activates the complex of UBA52 group + MFN1 group by ubiquitination.
* PRKN inhibits MFN2.
* MFN2 binds OPA1.
* PINK1 activates BCL2L1 by phosphorylation.
* BCL2L1 inhibits PGAM5.
* PGAM5 inhibits FUNDC1 by dephosphorylation.
* FUNDC1 binds GABARAPL1 group (GABARAPL1, GABARAPL2, MAP1LC3C, MAP1LC3B, MAP1LC3A).
* HUWE1 activates the complex of UBA52 group + MFN1 group by ubiquitination.
* MUL1/134047935 [MUL1] activates the complex of UBA52 group + MFN1 group by ubiquitination.
* TBK1 activates SQSTM1 and OPTN by phosphorylation.
* SQSTM1 binds GABARAPL1 group.
* OPTN binds GABARAPL1 group.
* USP8 activates PRKN.
* USP15 inhibits MFN1 group.
* MFN1 group binds TAX1BP1, SQSTM1, OPTN and NBR1.
* TAX1BP1 binds GABARAPL1 group.
* NBR1 binds GABARAPL1 group.
* USP30 inhibits MFN1 group.
* CSNK2A2/CSNK2A1/CSNK2B inhibits FUNDC1 by phosphorylation.
* SRC inhibits FUNDC1 by phosphorylation.
* ULK1 activates FUNDC1 and BNIP3 by phosphorylation.
* BNIP3 binds GABARAPL1 group.
* EIF2AK3 phosphorylates EIF2S1.
* EIF2S1 activates ATF4.
* ATF4 induces expression of PRKN.
* HRAS group (HRAS, KRAS, NRAS, MRAS, RRAS2) indirectly activates HIF1A.
* HIF1A induces expression of BNIP3.
* MAPK10/MAPK8/MAPK9 activates JUN by phosphorylation.
* E2F1 induces expression of BNIP3.
* RELA represses expression of BNIP3.
* FKBP8/134049158 [FKBP8] binds GABARAPL1 group.
* MUL1/134047935 [MUL1] binds GABARAPL1 group.
* SAMM50 binds GABARAPL1 group.
* PHB2 binds GABARAPL1 group.
* NLRX1 binds GABARAPL1 group.
* MTX2/MTX1/MTX3 binds GABARAPL1 group.
* RABGEF1 activates RAB5A/RAB5B/RAB5C.
* The complex of MON1A/134055529 [MON1] + CCZ1 activates RAB7A/RAB7B.
* PRKN indirectly activates MITF.
* FIS1 activates TBC1D15.
* TBC1D15 activates RAB7A/RAB7B.

Genes:
* HRAS (134044786): GTPase HRas [K02833]
* UBA52 (134054273): ubiquitin-large subunit ribosomal protein L40e [K02927]
* RPS27A (134042246): ubiquitin-small subunit ribosomal protein S27Ae [K02977]
* CSNK2A2 (134048247): (RefSeq) casein kinase II subunit alpha' isoform X1 [K03097; EC 2.7.11.1]
* CSNK2A1 (134051209): (RefSeq) casein kinase II subunit alpha [K03097; EC 2.7.11.1]
* CSNK2B (134057090): casein kinase II subunit beta [K03115]
* TRAF2 (134051860): (RefSeq) TNF receptor-associated factor 2 isoform X1 [K03173; EC 2.3.2.27]
* EIF2S1 (134045047): translation initiation factor 2 subunit 1 [K03237]
* ATF4 (134043623): cyclic AMP-dependent transcription factor ATF-4 [K04374]
* MAPK10 (134044593): (RefSeq) mitogen-activated protein kinase 10 isoform X1 [K04440; EC 2.7.11.24]
* MAPK8 (134046418): (RefSeq) mitogen-activated protein kinase 8 isoform X1 [K04440; EC 2.7.11.24]
* MAPK9 (134049730): (RefSeq) mitogen-activated protein kinase 9 isoform X1 [K04440; EC 2.7.11.24]
* JUN (134046680): transcription factor AP-1 [K04448]
* SIAH1 (134048376): (RefSeq) E3 ubiquitin-protein ligase SIAH1 isoform X1 [K04506; EC 2.3.2.27]
* PRKN (134041948): (RefSeq) E3 ubiquitin-protein ligase parkin [K04556; EC 2.3.2.31]
* BCL2L1 (134051449): Bcl-2-like 1 (apoptosis regulator Bcl-X) [K04570]
* SMURF1 (134050657): (RefSeq) E3 ubiquitin-protein ligase SMURF1 [K04678; EC 2.3.2.26]
* SMURF2 (134051972): (RefSeq) E3 ubiquitin-protein ligase SMURF2 [K04678; EC 2.3.2.26]
* SP1 (134055033): transcription factor Sp1 [K04684]
* RELA (134055640): transcription factor p65 [K04735]
* TBK1 (134043541): (RefSeq) serine/threonine-protein kinase TBK1 [K05410; EC 2.7.11.10]
* PINK1 (134052843): (RefSeq) serine/threonine-protein kinase PINK1, mitochondrial [K05688; EC 2.7.11.1]
* SRC (134051552): (RefSeq) proto-oncogene tyrosine-protein kinase Src [K05704; EC 2.7.10.2]
* MFN2 (134052832): mitofusin 2 [K06030; EC 3.6.5.-]
* SAMM50 (134042959): outer membrane protein insertion porin family [K07277]
* KRAS (134043476): GTPase KRas [K07827]
* NRAS (134054233): GTPase NRas [K07828]
* RRAS2 (134044860): Ras-related protein R-Ras2 [K07830]
* MRAS (134047145): Ras-related protein M-Ras [K07831]
* RHOT1 (134052234): mitochondrial Rho GTPase 1 [K07870; EC 3.6.5.-]
* RAB5A (134053585): Ras-related protein Rab-5A [K07887]
* RAB5B (134054943): Ras-related protein Rab-5B [K07888]
* RAB5C (134053206): Ras-related protein Rab-5C [K07889]
* RAB7A (134048752): (RefSeq) ras-related protein Rab-7a [K07897; EC 3.6.5.2]
* RAB7B (134054133): Ras-related protein Rab-7B [K07898]
* HIF1A (134045204): hypoxia-inducible factor 1 alpha [K08268]
* BECN1 (134053069): beclin [K08334]
* GABARAPL1 (134043468): GABA(A) receptor-associated protein [K08341]
* GABARAPL2 (134048107): GABA(A) receptor-associated protein [K08341]
* 134050800: ubiquitin B/C [K08770]
* UBB (134052618): ubiquitin B/C [K08770]
* EIF2AK3 (134044192): (RefSeq) eukaryotic translation initiation factor 2-alpha kinase 3 [K08860; EC 2.7.11.1]
* FOXO3 (134042486): forkhead box protein O3 [K09408]
* MITF (134048954): microphthalmia-associated transcription factor [K09455]
* 134049158: peptidyl-prolyl cis-trans isomerase FKBP8-like [K09574; EC 5.2.1.8]
* FKBP8 (134054271): (RefSeq) peptidyl-prolyl cis-trans isomerase FKBP8 [K09574; EC 5.2.1.8]
* MAP1LC3C (134041892): microtubule-associated protein 1 light chain [K10435]
* MAP1LC3B (134048393): microtubule-associated protein 1 light chain [K10435]
* MAP1LC3A (134051424): microtubule-associated protein 1 light chain [K10435]
* HUWE1 (134055668): (RefSeq) LOW QUALITY PROTEIN: E3 ubiquitin-protein ligase HUWE1 [K10592; EC 2.3.2.26]
* AMFR (134048516): (RefSeq) E3 ubiquitin-protein ligase AMFR isoform X1 [K10636; EC 2.3.2.36]
* MARCHF5 (134046124): (RefSeq) E3 ubiquitin-protein ligase MARCHF5 [K10660; EC 2.3.2.27]
* TOMM40L (134055246): mitochondrial import receptor subunit TOM40 [K11518]
* USP8 (134049363): (RefSeq) ubiquitin carboxyl-terminal hydrolase 8 isoform X1 [K11839; EC 3.4.19.12]
* USP30 (134050890): (RefSeq) ubiquitin carboxyl-terminal hydrolase 30 [K11851; EC 3.4.19.12]
* ARIH1 (134049320): (RefSeq) E3 ubiquitin-protein ligase ARIH1 isoform X1 [K11968; EC 2.3.2.31]
* NLRX1 (134053619): NLR family member X1 [K12653]
* VCP (134056421): transitional endoplasmic reticulum ATPase [K13525]
* SQSTM1 (134049580): sequestosome 1 [K14381]
* BNIP3 (134046239): BCL2/adenovirus E1B 19 kDa protein-interacting protein 3 [K15464]
* PGAM5 (134050943): (RefSeq) serine/threonine-protein phosphatase PGAM5, mitochondrial isoform X1 [K15637; EC 3.1.3.16]
* 134047935: mitochondrial ubiquitin ligase activator of nfkb 1-A-like [K15688; EC 2.3.2.27]
* MUL1 (134052891): (RefSeq) mitochondrial ubiquitin ligase activator of NFKB 1 [K15688; EC 2.3.2.27]
* OPA1 (134048001): (RefSeq) dynamin-like 120 kDa protein, mitochondrial isoform X1 [K17079; EC 3.6.5.5]
* PHB2 (134056726): prohibitin 2 [K17081]
* E2F1 (134051497): transcription factor E2F1 [K17454]
* TOMM70 (134058247): mitochondrial import receptor subunit TOM70 [K17768]
* TOMM20 (134041953): mitochondrial import receptor subunit TOM20 [K17770]
* MTX2 (134047180): metaxin [K17776]
* MTX1 (134055204): metaxin [K17776]
* MTX3 (134056246): metaxin [K17776]
* ATG9A (134047069): autophagy-related protein 9 [K17907]
* ATG9B (134050236): autophagy-related protein 9 [K17907]
* FIS1 (134057097): mitochondrial fission 1 protein [K17969]
* FUNDC1 (134058105): FUN14 domain-containing protein 1 [K17986]
* NBR1 (134053386): next to BRCA1 gene 1 protein [K17987]
* OPTN (134043425): optineurin [K19946]
* RABGEF1 (134052399): Rab5 GDP/GTP exchange factor [K20131]
* TBC1D15 (134043560): TBC1 domain family member 15 [K20168]
* MON1A (134048707): vacuolar fusion protein MON1 [K20195]
* 134055529: vacuolar fusion protein MON1 [K20195]
* USP15 (134043535): (RefSeq) ubiquitin carboxyl-terminal hydrolase 15 isoform X1 [K21343; EC 3.4.19.12]
* TAX1BP1 (134053483): Tax1-binding protein 1 [K21347]
* MFN1 (134047657): mitofusin 1 [K21356; EC 3.6.5.-]
* ULK1 (134051007): (RefSeq) serine/threonine-protein kinase ULK1 isoform X1 [K21357; EC 2.7.11.1]
* CCZ1 (134050380): vacuolar fusion protein CCZ1, animal type [K27045]
